Purine nucleoside salvage in Albibacterium bauzanense

Class: Purine metabolism. Proteins placed by automatic annotation (unreviewed entries).

Other members. Genes: C8N28_2078 (A0A4R1LXA5)
